A KEGG organism pathway
Organism: Pseudooceanicola spongiae (Prokaryotes > Bacteria > Alphaproteobacteria > Pseudooceanicola)
Projected from a reference pathway through KEGG orthologs, so not all of it need apply to this organism.

Reactions
- L-Aspartate => 4-Phospho-L-aspartate. ATP + L-Aspartate <=> ADP + 4-Phospho-L-aspartate (R00480, EC 2.7.2.4). Catalysed by aspartate kinase: F3W81_10185, F3W81_12980.
- Pyruvate + L-Aspartate 4-semialdehyde => (2S,4S)-4-Hydroxy-2,3,4,5-tetrahydrodipicolinate. L-Aspartate 4-semialdehyde + Pyruvate <=> (2S,4S)-4-Hydroxy-2,3,4,5-tetrahydrodipicolinate + H2O (R10147, EC 4.3.3.7). Catalysed by 4-hydroxy-tetrahydrodipicolinate synthase: F3W81_05960, F3W81_13595.
- (2S,4S)-4-Hydroxy-2,3,4,5-tetrahydrodipicolinate => 2,3,4,5-Tetrahydrodipicolinate. 2,3,4,5-Tetrahydrodipicolinate + NAD+ + H2O <=> (2S,4S)-4-Hydroxy-2,3,4,5-tetrahydrodipicolinate + NADH + H+ (R04198, EC 1.17.1.8). Catalysed by 4-hydroxy-tetrahydrodipicolinate reductase: F3W81_16245.
- (2S,4S)-4-Hydroxy-2,3,4,5-tetrahydrodipicolinate => 2,3,4,5-Tetrahydrodipicolinate. 2,3,4,5-Tetrahydrodipicolinate + NADP+ + H2O <=> (2S,4S)-4-Hydroxy-2,3,4,5-tetrahydrodipicolinate + NADPH + H+ (R04199, EC 1.17.1.8). Catalysed by 4-hydroxy-tetrahydrodipicolinate reductase: F3W81_16245.
- (S)-4-Hydroxymandelate => 4-Hydroxyphenylglyoxylate. (S)-4-Hydroxymandelate + Oxygen <=> 4-Hydroxyphenylglyoxylate + Hydrogen peroxide (R06633, EC 1.1.3.46). Catalysed by 4-hydroxymandelate oxidase: F3W81_12270.

Other genes on the map
- F3W81_13405: aspartate-semialdehyde dehydrogenase [K00133; EC 1.2.1.11]

Name of this pathway: Monobactam biosynthesis - Pseudooceanicola spongiae
KEGG pathway pshq00261
Class: Metabolism > Biosynthesis of other secondary metabolites

Monobactams are beta-lactam antibiotics containing a monocyclic beta-lactam nucleus, which is structurally different from penicillin and cephalosporin core structures with another fused ring. This diagram shows biosynthesis of nocardicin A, a naturally occurring monobactam, via the pentapeptide formed by condensation of L-4-hydroxyphenylglycine (L-pHPG), L-arginine and L-serine. Other naturally occurring monobactams are also shown but the biosynthetic pathway is not yet fully characterized. Sulfazecin and other 3-aminomonobactamic acid derivatives are derived from serine or threonine, and tabtoxinine-beta-lactam is a phytotoxin. Aztreonam, a synthetic monobactam originally isolated as SQ 26,180 from Chromobacterium violaceum, is the first clinically used monobactam.
